# Protein homeostasis > ubiquitin-proteasome system > ubiquitin-fold protein conjugation > ubiquitin conjugation (ubiquitylation) > ubiquitin-ligase E3 activities > RING-domain E3 ligase activities > RING-H2-class ligase activities

Organism: Saccharum spontaneum
Source: MapMan bin assignment (PLAZA 5.0)

Protein homeostasis > ubiquitin-proteasome system > ubiquitin-fold protein conjugation > ubiquitin conjugation (ubiquitylation) > ubiquitin-ligase E3 activities > RING-domain E3 ligase activities > RING-H2-class ligase activities > ATL-subclass ligase (100):
- Sspon.01G0011500-1A
- Sspon.01G0011500-2B
- Sspon.01G0011500-3C
- Sspon.01G0011500-4D
- Sspon.01G0041020-1B
- Sspon.01G0041020-2C
- Sspon.01G0041020-3D
- Sspon.01G0050030-2D
- Sspon.01G0050520-1C
- Sspon.01G0050520-2D
- Sspon.01G0053960-1C
- Sspon.02G0000010-1A
- Sspon.02G0000010-2B
- Sspon.02G0007680-1A
- Sspon.02G0007680-2B
- Sspon.02G0007680-3C
- Sspon.02G0008910-1A
- Sspon.02G0008910-1P
- Sspon.02G0008910-2B
- Sspon.02G0008910-2P
- Sspon.02G0008910-3C
- Sspon.02G0008910-3P
- Sspon.02G0008910-4D
- Sspon.02G0008910-4P
- Sspon.02G0015540-2C
- Sspon.02G0037290-1B
- Sspon.02G0037290-2D
- Sspon.02G0038290-1B
- Sspon.02G0038290-2D
- Sspon.02G0051920-1C
- Sspon.02G0054030-1C
- Sspon.03G0023900-1A
- Sspon.03G0023900-2B
- Sspon.03G0023900-3D
- Sspon.03G0037010-1B
- Sspon.03G0040760-2D
- Sspon.04G0000420-2C
- Sspon.04G0001900-1A
- Sspon.04G0001900-2B
- Sspon.04G0001900-3C
- Sspon.04G0002910-2B
- Sspon.04G0005890-1P
- Sspon.04G0005890-2P
- Sspon.04G0005890-3P
- Sspon.04G0005890-4D
- Sspon.04G0006080-2D
- Sspon.04G0006370-1A
- Sspon.04G0006370-1P
- Sspon.04G0006370-2B
- Sspon.04G0009990-2B
- Sspon.04G0009990-3C
- Sspon.04G0010210-1A
- Sspon.04G0010210-2B
- Sspon.04G0011150-1P
- Sspon.04G0011150-3C
- Sspon.04G0026960-1B
- Sspon.04G0026960-2D
- Sspon.04G0028600-1B
- Sspon.04G0028600-2C
- Sspon.04G0033400-1C
- Sspon.04G0033400-2D
- Sspon.04G0036600-1D
- Sspon.05G0019570-1P
- Sspon.05G0019570-2P
- Sspon.05G0033530-1C
- Sspon.06G0005470-1A
- Sspon.06G0005470-2D
- Sspon.06G0020530-1B
- Sspon.06G0020530-2C
- Sspon.06G0020530-3D
- Sspon.06G0020540-1B
- Sspon.06G0020910-1B
- Sspon.06G0026160-1B
- Sspon.06G0026160-1P
- Sspon.06G0026160-2D
- Sspon.06G0029880-1C
- Sspon.06G0033150-1D
- Sspon.07G0009670-1A
- Sspon.07G0009670-3C
- Sspon.07G0012220-2B
- Sspon.07G0012220-4D
- Sspon.07G0022480-1B
- Sspon.07G0025150-2D
- Sspon.08G0000530-1A
- Sspon.08G0000530-2C
- Sspon.08G0000530-3D
- Sspon.08G0001230-1A
- Sspon.08G0001230-2B
- Sspon.08G0001230-3C
- Sspon.08G0001230-4D
- Sspon.08G0007910-1A
- Sspon.08G0010060-1A
- Sspon.08G0011040-1A
- Sspon.08G0011040-2C
- Sspon.08G0011070-1A
- Sspon.08G0011080-1T
- Sspon.08G0020670-1B
- Sspon.08G0022760-2C
- Sspon.08G0028080-1D
- Sspon.08G0029130-1D

Protein homeostasis > ubiquitin-proteasome system > ubiquitin-fold protein conjugation > ubiquitin conjugation (ubiquitylation) > ubiquitin-ligase E3 activities > RING-domain E3 ligase activities > RING-H2-class ligase activities > BTL-subclass ligase (23):
- Sspon.01G0008710-2B
- Sspon.01G0008710-3D
- Sspon.01G0039290-1B
- Sspon.01G0039290-2C
- Sspon.01G0039290-3D
- Sspon.01G0042410-1B
- Sspon.01G0042410-1P
- Sspon.01G0042410-2D
- Sspon.01G0044080-1B
- Sspon.01G0051800-1C
- Sspon.01G0051800-2D
- Sspon.03G0016660-1A
- Sspon.03G0016660-2B
- Sspon.03G0016660-3C
- Sspon.03G0016660-4D
- Sspon.03G0030290-1B
- Sspon.03G0030290-2D
- Sspon.05G0020970-2B
- Sspon.07G0015780-1A
- Sspon.07G0015780-2B
- Sspon.07G0015780-3C
- Sspon.08G0012950-1A
- Sspon.08G0012950-2B

Protein homeostasis > ubiquitin-proteasome system > ubiquitin-fold protein conjugation > ubiquitin conjugation (ubiquitylation) > ubiquitin-ligase E3 activities > RING-domain E3 ligase activities > RING-H2-class ligase activities > CTL-subclass ligase (34):
- Sspon.01G0050980-1C
- Sspon.01G0050980-2D
- Sspon.02G0009200-3C
- Sspon.02G0009200-4D
- Sspon.02G0009680-1A
- Sspon.02G0009680-1P
- Sspon.02G0009680-2B
- Sspon.03G0008500-1A
- Sspon.03G0008500-2B
- Sspon.03G0008500-3C
- Sspon.03G0009340-1A
- Sspon.03G0009340-2C
- Sspon.03G0009340-3D
- Sspon.03G0009350-1T
- Sspon.03G0009400-1A
- Sspon.03G0021130-1A
- Sspon.03G0021130-2B
- Sspon.03G0021130-3C
- Sspon.05G0002380-3C
- Sspon.05G0008610-1A
- Sspon.05G0008610-2D
- Sspon.05G0027280-1B
- Sspon.05G0031610-1C
- Sspon.06G0008500-4D
- Sspon.06G0028690-2D
- Sspon.07G0012240-1A
- Sspon.07G0022020-1B
- Sspon.07G0022020-2C
- Sspon.08G0016970-1A
- Sspon.08G0016970-2B
- Sspon.08G0016980-3D
- Sspon.08G0017980-2C
- Sspon.08G0017990-1P
- Sspon.08G0017990-2D

Protein homeostasis > ubiquitin-proteasome system > ubiquitin-fold protein conjugation > ubiquitin conjugation (ubiquitylation) > ubiquitin-ligase E3 activities > RING-domain E3 ligase activities > RING-H2-class ligase activities > ubiquitin protein ligase (BRIZ) (6):
- Sspon.04G0016740-1A
- Sspon.04G0028300-1B
- Sspon.04G0028300-2D
- Sspon.05G0002400-1A
- Sspon.05G0002400-3C
- Sspon.05G0002400-4D

Protein homeostasis > ubiquitin-proteasome system > ubiquitin-fold protein conjugation > ubiquitin conjugation (ubiquitylation) > ubiquitin-ligase E3 activities > RING-domain E3 ligase activities > RING-H2-class ligase activities > ubiquitin protein ligase (RIN) (3):
- Sspon.02G0048260-1P
- Sspon.02G0048260-1C
- Sspon.02G0035790-1B

Protein homeostasis > ubiquitin-proteasome system > ubiquitin-fold protein conjugation > ubiquitin conjugation (ubiquitylation) > ubiquitin-ligase E3 activities > RING-domain E3 ligase activities > RING-H2-class ligase activities > ubiquitin protein ligase (RFI2) (10):
Sspon.03G0014430-2B, Sspon.03G0014420-1A, Sspon.03G0014430-1A, Sspon.07G0012650-2D, Sspon.03G0014420-1P, Sspon.06G0003200-4D, Sspon.07G0012650-1A, Sspon.06G0003200-2B, Sspon.06G0003200-1A, Sspon.06G0003200-3C

Protein homeostasis > ubiquitin-proteasome system > ubiquitin-fold protein conjugation > ubiquitin conjugation (ubiquitylation) > ubiquitin-ligase E3 activities > RING-domain E3 ligase activities > RING-H2-class ligase activities > ubiquitin protein ligase (RIE1) (17):
Sspon.02G0016500-1A, Sspon.02G0016500-2B, Sspon.02G0016500-3C, Sspon.02G0019130-1A, Sspon.02G0019130-2B, Sspon.02G0019130-3C, Sspon.02G0019130-4D, Sspon.03G0036510-1B, Sspon.03G0036510-2D, Sspon.04G0004020-1A, Sspon.04G0004020-2C, Sspon.04G0011630-1A, Sspon.04G0011630-3D, Sspon.07G0011680-1A, Sspon.07G0011680-1T, Sspon.07G0011680-2B, Sspon.07G0011680-4D

Protein homeostasis > ubiquitin-proteasome system > ubiquitin-fold protein conjugation > ubiquitin conjugation (ubiquitylation) > ubiquitin-ligase E3 activities > RING-domain E3 ligase activities > RING-H2-class ligase activities > ubiquitin protein ligase (BRH) (3):
Sspon.04G0023580-2D, Sspon.04G0023580-1P, Sspon.04G0023580-1B

Identifier: 19.2.2.1.4.3.3
Parent bin: Protein homeostasis > ubiquitin-proteasome system > ubiquitin-fold protein conjugation > ubiquitin conjugation (ubiquitylation) > ubiquitin-ligase E3 activities > RING-domain E3 ligase activities
Child terms with annotated genes: Protein homeostasis > ubiquitin-proteasome system > ubiquitin-fold protein conjugation > ubiquitin conjugation (ubiquitylation) > ubiquitin-ligase E3 activities > RING-domain E3 ligase activities > RING-H2-class ligase activities > ATL-subclass ligase (100); Protein homeostasis > ubiquitin-proteasome system > ubiquitin-fold protein conjugation > ubiquitin conjugation (ubiquitylation) > ubiquitin-ligase E3 activities > RING-domain E3 ligase activities > RING-H2-class ligase activities > BTL-subclass ligase (23); Protein homeostasis > ubiquitin-proteasome system > ubiquitin-fold protein conjugation > ubiquitin conjugation (ubiquitylation) > ubiquitin-ligase E3 activities > RING-domain E3 ligase activities > RING-H2-class ligase activities > CTL-subclass ligase (34); Protein homeostasis > ubiquitin-proteasome system > ubiquitin-fold protein conjugation > ubiquitin conjugation (ubiquitylation) > ubiquitin-ligase E3 activities > RING-domain E3 ligase activities > RING-H2-class ligase activities > ubiquitin protein ligase (BRIZ) (6); Protein homeostasis > ubiquitin-proteasome system > ubiquitin-fold protein conjugation > ubiquitin conjugation (ubiquitylation) > ubiquitin-ligase E3 activities > RING-domain E3 ligase activities > RING-H2-class ligase activities > ubiquitin protein ligase (RIN) (3); Protein homeostasis > ubiquitin-proteasome system > ubiquitin-fold protein conjugation > ubiquitin conjugation (ubiquitylation) > ubiquitin-ligase E3 activities > RING-domain E3 ligase activities > RING-H2-class ligase activities > ubiquitin protein ligase (RFI2) (10); Protein homeostasis > ubiquitin-proteasome system > ubiquitin-fold protein conjugation > ubiquitin conjugation (ubiquitylation) > ubiquitin-ligase E3 activities > RING-domain E3 ligase activities > RING-H2-class ligase activities > ubiquitin protein ligase (RIE1) (17); Protein homeostasis > ubiquitin-proteasome system > ubiquitin-fold protein conjugation > ubiquitin conjugation (ubiquitylation) > ubiquitin-ligase E3 activities > RING-domain E3 ligase activities > RING-H2-class ligase activities > ubiquitin protein ligase (BRH) (3)
